Cytoskeleton in muscle cells - Methanosarcina siciliae C2J
KEGG pathway msj04820
Organism: Methanosarcina siciliae C2J (Prokaryotes > Archaea > Methanobacteriota > Methanosarcina)
The steps and any description are KEGG's general ones. This genome's genes are matched to them by orthology.
Class: Cellular Processes > Cell motility

## Genes
  MSSAC_4063: Sodium/potassium-transporting ATPase, alpha subunit [K01539; EC 7.2.2.13]
  MSSAC_1354: Enolase [K01689; EC 4.2.1.11]
